EMBL GEMs Trichodesmium erythraeum IMS101, a genome-scale metabolic model of Trichodesmium erythraeum IMS101: subsystems with one or two reactions
The model file names no subsystems; reactions are grouped by the subsystem or pathway that their identifiers have in BiGG, VMH, KEGG or MetaCyc, so a group may be only a fragment of its pathway.

Fatty Acid Degradation
- Crotonoyl-CoA + H+ + NADH => Butanoyl-CoA + NAD+ in the cytosol. Acyl-CoA dehydrogenase (butanoyl-CoA) (EC 1.3.99.2), no gene assigned.
- ATP + CoA + Tetradecanoate (n-C14:0) => AMP + Diphosphate + Tetradecanoyl-CoA (n-C14:0CoA) in the cytosol. Fatty acid  CoA ligase  tetradecanoate, encoded by WP_011611596.1 or WP_011613194.1.

Nucleotides and nucleic acids
- ATP + Deoxycytidine => ADP + DCMP + H+ in the cytosol. Deoxycytidine kinase (EC 2.7.1.145, 2.7.1.213, 2.7.1.74), no gene assigned.

Nucleotides
- DAMP + DATP <=> 2 DADP in the cytosol. Adenylate kinase (d form), no gene assigned.
- ATP + H+ + Sulfate => Adenosine 5'-phosphosulfate + Diphosphate in the cytosol. Sulfate adenylyltransferase (EC 2.7.7.4), encoded by WP_011612182.1.

Thiamine metabolism
- 5-amino-1-(5-phospho-D-ribosyl)imidazole + 2 H+ => 4-Amino-5-hydroxymethyl-2-methylpyrimidine + Glycolaldehyde + Phosphate in the cytosol. 4 amino 5 hydroxymethyl 2 methylpyrimidine synthetase, encoded by WP_011612039.1.

IMP Biosynthesis
- 5-amino-1-(5-phospho-D-ribosyl)imidazole + CO2 <=> 5-amino-1-(5-phospho-D-ribosyl)imidazole-4-carboxylate + H+ in the cytosol. Phosphoribosylaminoimidazole carboxylase (EC 4.1.1.21), encoded by WP_011613785.1 and WP_044137232.1.

Glycerolipid metabolism
- D-Glyceraldehyde + H+ + NADPH => Glycerol + NADP+ in the cytosol. Alcohol dehydrogenase  glycerol  NADP (EC 1.1.1.72), encoded by WP_011612224.1 or WP_011612606.1.
- D-Glyceraldehyde + H2O + NAD+ => (R)-Glycerate + 2 H+ + NADH in the cytosol. D-Glyceraldehyde dehydrogenase (EC 1.2.1.3), encoded by WP_011612157.1 or WP_011612208.1.

Redox Metabolism
- Formaldehyde + H2O + NAD+ => Formate + 2 H+ + NADH in the cytosol. Aldehyde dehydrogenase  formaldehyde  NAD (EC 1.2.1.46), encoded by WP_011612157.1.

Tryptophan metabolism
- H2O + NAD+ + Indole 3 acetaldehyde => 2 H+ + NADH + Indole 3 acetate in the cytosol. Aldehyde dehydrogenase (indole-3-acetaldehyde, NAD) (EC 1.2.1.3), encoded by WP_011612208.1.
- 2-Oxoglutarate + L-Tryptophan <=> L-Glutamate + Indolepyruvate in the cytosol. Tryptophan transaminase (EC 2.6.1.27), encoded by WP_011612267.1 or WP_011612956.1.

Ubiquinone Biosynthesis
- 2-Demethylmenaquinone 8 + S-Adenosyl-L-methionine + H+ => S-Adenosyl-L-homocysteine + Menaquinol 8 in the cytosol. S-adenosylmethione:2-demthylmenaquinone methyltransferase (menaquinone 8), encoded by WP_011611849.1.

beta-Alanine metabolism
- Beta-Alanine + Pyruvate <=> L-Alanine + Malonate semialdehyde in the cytosol. B alanine pyruvate aminotransferase (EC 2.6.1.18), no gene assigned.

Nucleotide Metabolism
- CMP + H+ + H2O => Ammonium + UMP in the cytosol. CMP deaminase (EC 3.5.4.12), encoded by WP_011611696.1.
- ATP + Ammonium + UTP => ADP + CTP + 2 H+ + Phosphate in the cytosol. CTP synthase  NH3 (EC 6.3.4.2), encoded by WP_011612404.1.

cyanophycin metabolism
- 2 H2O + Cyanophycin (multi-Larginyl-poli [L--aspartic acid]) polimer (n+2) => L-Arginine + L-Aspartate + Cyanophycin (multi-Larginyl-poli [L--aspartic acid]) polimer (n) in the cytosol. Cyanophycinase, encoded by WP_011611589.1.
- L-Arginine + L-Aspartate + 2 ATP + Cyanophycin (multi-Larginyl-poli [L--aspartic acid]) polimer (n) => 2 ADP + 2 H+ + 2 Phosphate + Cyanophycin (multi-Larginyl-poli [L--aspartic acid]) polimer (n+2) in the cytosol. Cyanophycin sinthetase, encoded by WP_011611590.1.

Other Amino Acid Metabolism
- D-Alanine + H2O + O2 => Hydrogen peroxide + Ammonium + Pyruvate in the cytosol. D amino acid oxidase (EC 1.4.3.3), encoded by WP_011611427.1.
- L-Alanine + Reduced glutathione => Cys-Gly + 5 L Glutamyl L alanine in the cytosol. G glutamyltransferase (EC 2.3.2.2), encoded by WP_011610699.1.

Pyrimidine metabolism
- DCMP + H+ + H2O <=> DUMP + Ammonium in the cytosol. DCMP deaminase (EC 3.5.4.12), encoded by WP_011611696.1.
- H+ + IDP + Phosphoenolpyruvate => ITP + Pyruvate in the cytosol. Pyruvate kinase(5) (EC 2.7.1.40), encoded by WP_011612450.1.

Polyprenyl Metabolism
- Farnesyl diphosphate + 7 Isopentenyl diphosphate => 7 Diphosphate + All trans Decaprenyl diphosphate in the cytosol. Decaprenyl synthase (EC 2.5.1.91), encoded by WP_011612014.1.
- Isopentenyl diphosphate + All trans Decaprenyl diphosphate => Diphosphate + Undecaprenyl diphosphate in the cytosol. Undecaprenyl-diphosphate synthase, encoded by WP_011612014.1.

Fatty Acid Metabolism
- ATP + 8 CoA + 6 FAD + 7 H2O + Hexadecenoate (n-C16:1) + 7 NAD+ => 8 Acetyl-CoA + AMP + 6 FADH2 + 7 H+ + 7 NADH + Diphosphate in the cytosol. FAO11, no gene assigned.
- 3 H+ + Malonyl-CoA + 2 NADPH + Octadecanoate (n-C18:0) => CO2 + CoA + H2O + 2 NADP+ + Arachidic acid in the cytosol. FAS200, no gene assigned.

Fructose and mannose metabolism
- D-Fructose 1-phosphate <=> Dihydroxyacetone phosphate + D-Glyceraldehyde in the cytosol. D Fructose 1 phosphate D glyceraldehyde 3 phosphate lyase (EC 4.1.2.13), encoded by WP_011613437.1.
- GTP + H+ + D-Mannose 1-phosphate => GDP-D-mannose + Diphosphate in the cytosol. Mannose 1 phosphate guanylyltransferase (EC 2.7.7.13), encoded by WP_011610891.1 or WP_011612657.1.

Phosphate and sulfur
- O2 + Flavin mononucleotide reduced + Hexanesulfonate => FMN + H+ + H2O + Sulfite + Hexanal in the cytosol. FMN dependent monooxygenase  hexanesulfonate, no gene assigned.
- O2 + Taurine + Flavin mononucleotide reduced => FMN + H+ + H2O + Sulfite + Aminoacetaldehyde in the cytosol. FMN dependent monooxygenase  taurine, no gene assigned.

Membrane bioenergetics
- FMN + H+ + NADPH => NADP+ + Flavin mononucleotide reduced in the cytosol. FMN reductase  NADPH dependent, no gene assigned.

Glycolysis
- FAD [cytosol] + D-Gluconate [periplasm] <=> FADH2 [cytosol] + 2-Dehydro-D-gluconate [periplasm]. GADktpp (EC 1.1.99.3), no gene assigned.

Putative Transporters
- D-Galactarate [extracellular space] + H+ [extracellular space] <=> D-Galactarate [cytosol] + H+ [cytosol]. D-galactarte transport via proton symport, reversible, no gene assigned.
- 3-hydroxycinnamic acid [extracellular space] + H+ [extracellular space] <=> 3-hydroxycinnamic acid [cytosol] + H+ [cytosol]. 3-hydroxycinnamic acid transport via proton symport, reversible, no gene assigned.

Galactose metabolism
- H2O + Tryptophanyl-beta-D-glucuronide => D-Glucuronate + H+ + L-Tryptophan in the cytosol. Beta-glucuronidase (tryptophanyl), no gene assigned.
- L-Tryptophan + UDP-D-glucuronate <=> UDP + Tryptophanyl-beta-D-glucuronide in the cytosol. Glucuronosyltransferase (tryptophanyl), no gene assigned.

Calvin cycle/Pentose phosphate pathway
- (R)-S-Lactoylglutathione <=> Reduced glutathione + Methylglyoxal in the cytosol. Glyoxalase I; Ni-dependent (EC 4.4.1.5), no gene assigned.
- ATP + D-Ribulose 5-phosphate => ADP + H+ + D-Ribulose 1,5-bisphosphate in the cytosol. Phosphoribulokinase (EC 2.7.1.19), encoded by WP_044136900.1.

Butanoate metabolism
- CO2 + H2O <=> H+ + Bicarbonate in the cytosol. HCO3 equilibration reaction (EC 4.2.1.1), encoded by WP_011613221.1 (can also be spontaneous).

Anaplerotic Pathway
- Menaquinol 8 + 2 Pyruvate + Dihydrolipoyl carrier protein LarG <=> 2 D-Lactate + Menaquinone 8 + Lipoyl carrier protein LarG in the cytosol. Lactate dehydrogenase, no gene assigned.

Glycine, serine and threonine metabolism
- NAD+ + Dihydrolipoyl carrier protein LarG => H+ + NADH + Lipoyl carrier protein LarG in the cytosol. Dihydrolipoamide dehydrogenase, no gene assigned.

Starch and sucrose metabolism
- H2O + Maltose => 2 D-Glucose in the cytosol. Alpha glucosidase (EC 3.2.1.20), encoded by WP_011611005.1.

Photosynthesis
- H+ + NADPH + 0.5 O2 => H2O + NADP+ in the cytosol. Mehler reaction (EC 1.6.3.2), encoded by WP_011610177.1 or WP_011610589.1.
- Succinate [cytosol] + Plastoquinone [periplasm] => Fumarate [cytosol] + Plastoquinol [periplasm]. Succinate dehydrogenase (periplasm), encoded by WP_011612047.1 and WP_011613113.1.

Inositol phosphate metabolism
- D-Glucose 6-phosphate => 1D-myo-Inositol 1-phosphate in the cytosol. Myo Inositol 1 phosphate synthase (EC 5.5.1.4), encoded by WP_011611556.1.

1 2 Propanediol Catabolism
- CoA + NAD+ + Propanal <=> H+ + NADH + Propanoyl-CoA in the cytosol. Methylmalonate-semialdehyde dehydrogenase (propanol) (EC 1.2.1.87), no gene assigned.

Sulfur metabolism
- 3 H2O + 3 NADP+ + Methanethiol <=> 4 H+ + Methanesulfonate + 3 NADPH in the cytosol. Metanesulfonate reductase  NADPH2 (EC 1.8.2.2), no gene assigned.

NAD Metabolism
- ATP + Deamino-NAD+ + L-Glutamine + H2O => AMP + L-Glutamate + H+ + NAD+ + Diphosphate in the cytosol. Nicotinate-mononucleotide adenylyltransferase (EC 6.3.5.1), encoded by WP_011611608.1.

Nicotinate and nicotinamide metabolism
- H+ + Nicotinate + 5-Phospho-alpha-D-ribose 1-diphosphate => Nicotinate D-ribonucleotide + Diphosphate in the cytosol. NAPRTase (EC 2.4.2.11), encoded by WP_011610189.1.

Purine metabolism
- ATP + IDP => ADP + ITP in the cytosol. Nucleoside diphosphate kinase  ATPIDP (EC 2.7.4.6), encoded by WP_011610889.1.

Other
- H+ + Ammonia <=> Ammonium in the cytosol. Ammomnium proton dissociation, spontaneous (no gene).

Biomass and maintenance functions
- ATP + H2O => ADP + H+ + Phosphate in the cytosol. Nucleoside-triphosphatase (ATP) (EC 3.6.4.9), encoded by WP_011611385.1 or WP_011611388.1 or WP_011611924.1.
- ATP + H2O => ADP + H+ + Phosphate in the cytosol. ATP maintenance requirement (EC 3.6.1.15, 3.6.1.3, 3.6.1.5), spontaneous (no gene).

Glutathione metabolism
- ATP + 2 H2O + 5-Oxoproline => ADP + L-Glutamate + H+ + Phosphate in the cytosol. 5-Oxoproline amidohydrolase (ATP-hydrolysing) (ir) (EC 3.5.2.9), encoded by WP_081432397.1.

Aromatic Acid Breakdown
- Phenylacetic acid [extracellular space] <=> Phenylacetic acid [periplasm]. Phenylacetic acid transport via outer membrane porin, encoded by WP_081432516.1.

Gluconeogenesis
- H+ + Pyruvate + Lipoamide => CO2 + S-Acetyldihydrolipoamide in the cytosol. Pyruvate dehydrogenase (lipoamide) (EC 1.2.4.1), encoded by WP_011614274.1.
- CoA + S-Acetyldihydrolipoamide <=> Acetyl-CoA + Dihydrolipoamide in the cytosol. Pyruvate dehydrogenase (dihydrolipoamide) reversible (EC 2.3.1.12), encoded by WP_011611462.1.

TCA cycle
- NAD+ + Dihydrolipoamide => H+ + NADH + Lipoamide in the cytosol. Pyruvate dehydrogenase (dihydrolipoamide dehydrogenase) reversible (EC 1.8.1.4), encoded by WP_011612645.1 or WP_011612795.1.

Phenylalanine metabolism
- H+ + L-Phenylalanine => CO2 + Phenethylamine in the cytosol. L-Phenylalanine carboxy-lyase (EC 4.1.1.53), no gene assigned.
- H2O + O2 + Phenethylamine => Hydrogen peroxide + Ammonium + Phenylacetaldehyde in the cytosol. Phenethylamine oxidase (EC 1.4.3.6), encoded by WP_011611069.1.

Propanoate metabolism
- ATP + Bicarbonate + Propanoyl-CoA => ADP + H+ + (S)-Methylmalonyl-CoA + Phosphate in the cytosol. Propionyl-CoA carboxylase (EC 6.4.1.3), no gene assigned.

Respiration
- ATP + Diphosphate => ADP + Inorganic triphosphate in the cytosol. Polyphosphate kinase, encoded by WP_011610863.1.

Alternate Carbon source
- H2O + Raffinose => D-Fructose + Melibiose in the periplasm. Raffinose hydrolase (EC 3.2.1.26), no gene assigned.

Carbon fixation
- O2 + D-Ribulose 1,5-bisphosphate => 2-Phosphoglycolate + 3-Phospho-D-glycerate + 2 H+ in the cytosol. Ribulose-bisphosphate carboxylase (EC 4.1.1.39), encoded by WP_011613722.1 and WP_011613724.1.

Pentose and glucuronate interconversions
- ATP + D-Ribulose => ADP + H+ + D-Ribulose 5-phosphate in the cytosol. RBK Dr (EC 2.7.1.16, 2.7.1.47), no gene assigned.

Central Metabolism
- CO2 + H2O + D-Ribulose 1,5-bisphosphate => 2 3-Phospho-D-glycerate + 2 H+ in the cytosol. Ribulose-bisphosphate carboxylase (EC 4.1.1.39), encoded by WP_011613722.1 and WP_011613724.1.

Alanine, aspartate and glutamate metabolism
- Pyruvate + L-Serine <=> L-Alanine + Hydroxypyruvate in the cytosol. Serine-pyruvate aminotransferase (EC 2.6.1.51), no gene assigned.

Sulfur Cysteine and methionine metabolism
- 8 H+ + Sulfite + 6 Reduced ferredoxin => 3 H2O + Hydrogen sulfide + 6 Oxidized ferredoxin in the cytosol. Ferredoxin-sulfite reductase (EC 1.8.7.1), encoded by WP_011612972.1.

Cofactor and Prosthetic Group Metabolism
- Hydrogen peroxide + Reduced thioredoxin => 2 H2O + Oxidized thioredoxin in the cytosol. Hydrogen peroxide reductase (thioredoxin) (EC 1.11.1.16), encoded by (WP_011610726.1 and WP_011612653.1) or (WP_011610726.1 and WP_011613315.1).

Aminosugar metabolism
- H2O + UDP-N-acetyl-D-glucosamine => N-Acetyl-D-mannosamine + H+ + UDP in the cytosol. UDP-N-acetyl-D-glucosamine 2-epimerase (Hydrolysis) (EC 5.1.3.7), encoded by WP_011611986.1.